# Ascorbate and aldarate metabolism - Metarhizium brunneum
KEGG pathway mbrn00053
Organism: Metarhizium brunneum (Eukaryotes > Fungi > Ascomycetes > Sordariomycetes)
Projected from a reference pathway through KEGG orthologs, so not all of it need apply to this organism.
Class: Metabolism > Carbohydrate metabolism

Reactions
* UDP-glucose => UDP-glucuronate. UDP-glucose + H2O + 2 NAD+ <=> UDP-glucuronate + 2 NADH + 2 H+ (R00286, EC 1.1.1.22). Catalysed by UDPglucose 6-dehydrogenase: UGD4 (26241684).
* D-Glucuronate <=> L-Gulonate. L-Gulonate + NADP+ <=> D-Glucuronate + NADPH + H+ (R01481, EC 1.1.1.2). Catalysed by alcohol dehydrogenase (NADP+): ADH6_0 (26238304), ADH6_3 (26243390), ADH6_1 (26244031), ADH6_2 (26247756).
* L-Gulonate <=> L-Gulono-1,4-lactone. L-Gulono-1,4-lactone + H2O <=> L-Gulonate (R02933, EC 3.1.1.17). Catalysed by gluconolactonase: gnl_0 (26242237), gnl_1 (26242529).
* myo-Inositol => D-Glucuronate. myo-Inositol + Oxygen <=> D-Glucuronate + H2O (R01184, EC 1.13.99.1). Catalysed by inositol oxygenase: MIOX1 (26243202).
* D-Glucuronolactone <=> D-Glucarate. D-Glucuronolactone + NAD+ + 2 H2O <=> D-Glucarate + NADH + H+ (R02957, EC 1.2.1.3). Catalysed by aldehyde dehydrogenase (NAD+): ALTA10_0 (26238360), G6M90_00g073670 (26241731), ALDH (26241987), CLAH10 (26244104), citD (26245844), ALTA10_3 (26246478), ALTA10_1 (26246564), ALDH (26247599).
* 2,5-Dioxopentanoate <=> 2-Oxoglutarate. 2,5-Dioxopentanoate + NADP+ + H2O <=> 2-Oxoglutarate + NADPH + H+ (R00264, EC 1.2.1.3). Catalysed by aldehyde dehydrogenase (NAD+): ALTA10_0, G6M90_00g073670, ALDH, CLAH10, citD, ALTA10_3, ALTA10_1.
* D-Arabinono-1,4-lactone => Dehydro-D-arabinono-1,4-lactone. D-Arabinono-1,4-lactone + Oxygen <=> Dehydro-D-arabinono-1,4-lactone + Hydrogen peroxide (R02715, EC 1.1.3.37). Catalysed by D-arabinono-1,4-lactone oxidase: G6M90_00g060940 (26244723).
